Chlorocyclohexane and chlorobenzene degradation in unclassified Pseudoflavonifractor (metagenomic species pangenome msp_0701)
Subsystem of Gut microbiome atlas model msp_0701, a genome-scale metabolic model of unclassified Pseudoflavonifractor (metagenomic species pangenome msp_0701). It holds 5 reactions.
The model file names no subsystems; reactions are grouped by the subsystem or pathway that their identifiers have in BiGG, VMH, KEGG or MetaCyc, so a group may be only a fragment of its pathway.

1. Chloroacetic acid halidohydrolase (rxn03599), EC 3.8.1.2, 3.8.1.3
   H2O + Chloroacetic acid <=> H+ + Cl- + Glycolate  (cytosol)

2. 1,3,4,6-Tetrachloro-1,4-cyclohexadiene chlorohydrolase (rxn03670), EC 3.8.1.5
   H2O + 1,3,4,6-Tetrachloro-1,4-cyclohexadiene <=> H+ + Cl- + 2,4,5-Trichloro-2,5-cyclohexadiene-1-ol  (cytosol)

3. rxn03671, EC 3.8.1.5
   H2O + 2,4,5-Trichloro-2,5-cyclohexadiene-1-ol <=> H+ + Cl- + 2,5-Dichloro-2,5-cyclohexadiene-1,4-diol  (cytosol)

4. beta-hexachlorocyclohexane halidohydrolase (rxn07484), EC 3.8.1.5
   H2O + beta-BHC <=> H+ + Cl- + beta-2,3,4,5,6-Pentachlorocyclohexanol  (cytosol)

5. beta-2,3,4,5,6-Pentachlorocyclohexanol halidohydrolase (rxn07485), EC 3.8.1.5
   H2O + beta-2,3,4,5,6-Pentachlorocyclohexanol <=> H+ + Cl- + beta-2,3,5,6-Tetrachloro-1,4-cyclohexanediol  (cytosol)